MapMan bin: Solute transport > primary active transport > ABC superfamily > ABC1 family
Species: Magnolia biondii
Database: MapMan bin assignment (PLAZA 5.0)
Identifier: 24.1.3.1
Parent bin: Solute transport > primary active transport > ABC superfamily
Child terms with annotated genes: Solute transport > primary active transport > ABC superfamily > ABC1 family > subfamily ABCB transporter (27); Solute transport > primary active transport > ABC superfamily > ABC1 family > subfamily ABCC transporter (17)

Solute transport > primary active transport > ABC superfamily > ABC1 family > subfamily ABCB transporter (27):
MBI01_g00909_MAGBIO, MBI02_g27153_MAGBIO, MBI02_g36695_MAGBIO, MBI03_g24326_MAGBIO, MBI04_g20305_MAGBIO, MBI04_g20352_MAGBIO, MBI04_g27245_MAGBIO, MBI04_g45297_MAGBIO, MBI05_g00386_MAGBIO, MBI05_g08788_MAGBIO, MBI05_g23387_MAGBIO, MBI06_g04129_MAGBIO, MBI07_g42665_MAGBIO, MBI10_g05852_MAGBIO, MBI10_g05854_MAGBIO, MBI10_g05855_MAGBIO, MBI10_g05857_MAGBIO, MBI10_g05858_MAGBIO, MBI10_g05859_MAGBIO, MBI12_g33179_MAGBIO, MBI15_g19245_MAGBIO, MBI15_g38191_MAGBIO, MBI16_g05560_MAGBIO, MBI16_g10856_MAGBIO, MBI18_g10379_MAGBIO,
MBI18_g27466_MAGBIO, MBI19_g18106_MAGBIO

Solute transport > primary active transport > ABC superfamily > ABC1 family > subfamily ABCC transporter (17):
MBI07_g11389_MAGBIO, MBI04_g37455_MAGBIO, MBI04_g46565_MAGBIO, MBI15_g37161_MAGBIO, MBI07_g11390_MAGBIO, MBI04_g07634_MAGBIO, MBI19_g14872_MAGBIO, MBI19_g14873_MAGBIO, MBI04_g11715_MAGBIO, MBI15_g18249_MAGBIO, MBI04_g31969_MAGBIO, MBI18_g11287_MAGBIO, MBI04_g10420_MAGBIO, MBI10_g16794_MAGBIO, MBI04_g07635_MAGBIO, MBI05_g28394_MAGBIO, MBI07_g11393_MAGBIO
